Organism: Allobaculum mucilyticum 128, genome GCF_022701195.1 (Erysipelotrichia); 1 of 15 orthologous groups of one pathway present.

- NuoI, Formate hydrogenlyase subunit 6/NADH:ubiquinone oxidoreductase 23 kD subunit (chain I) (COG1143; EC 7.1.1.2): KWG62_RS04250 (WP_230227710.1, 58 aa), KWG62_RS05980 (WP_230226420.1, 203 aa), KWG62_RS11650 (WP_230225768.1, 1177 aa)
Not found in this genome: NuoB (COG0377), NuoD (COG0649), NuoK (COG0713), NuoA (COG0838), NuoJ (COG0839), NuoC (COG0852), NuoH (COG1005), NuoN (COG1007), NuoM (COG1008), NuoL (COG1009), NuoG (COG1034), NuoF (COG1894), NuoE (COG1905), NDUFA12 (COG3761)

Pathway or system: NADH dehydrogenase.
